Organism: Saccharopolyspora shandongensis. Proteins placed by automatic annotation (unreviewed entries).

Sub-pathway: 5-phospho-alpha-D-ribose 1-diphosphate from D-ribose 5-phosphate (route I)
Step 1 of 1: ribose-phosphate diphosphokinase (EC 2.7.6.1). Genes: prs (SAMN05216215_101286, A0A1H3CMK0)
  D-ribose 5-phosphate + ATP = 5-phospho-alpha-D-ribose 1-diphosphate + AMP + H(+) [RHEA:15609]

Pathway: 5-phospho-alpha-D-ribose 1-diphosphate biosynthesis (metabolic intermediate biosynthesis) in Saccharopolyspora shandongensis.
